MapMan bin: Protein modification > phosphorylation > protein serine/threonine phosphatase superfamily > PPP Fe-Zn-dependent phosphatase families
Species: Malus domestica
Database: MapMan bin assignment (PLAZA 5.0)
Identifier: 18.4.25.1
Parent bin: Protein modification > phosphorylation > protein serine/threonine phosphatase superfamily
Child terms with annotated genes: Protein modification > phosphorylation > protein serine/threonine phosphatase superfamily > PPP Fe-Zn-dependent phosphatase families > PP1-class phosphatase (12); Protein modification > phosphorylation > protein serine/threonine phosphatase superfamily > PPP Fe-Zn-dependent phosphatase families > PP2A-class  phosphatase complexes (41); Protein modification > phosphorylation > protein serine/threonine phosphatase superfamily > PPP Fe-Zn-dependent phosphatase families > PP4-class phosphatase complex (6); Protein modification > phosphorylation > protein serine/threonine phosphatase superfamily > PPP Fe-Zn-dependent phosphatase families > PP5-class phosphatase (3); Protein modification > phosphorylation > protein serine/threonine phosphatase superfamily > PPP Fe-Zn-dependent phosphatase families > PP6-class phosphatase (2); Protein modification > phosphorylation > protein serine/threonine phosphatase superfamily > PPP Fe-Zn-dependent phosphatase families > PP7-class phosphatase (6); Protein modification > phosphorylation > protein serine/threonine phosphatase superfamily > PPP Fe-Zn-dependent phosphatase families > PPKL-class phosphatase (BSU/BSL) (4); Protein modification > phosphorylation > protein serine/threonine phosphatase superfamily > PPP Fe-Zn-dependent phosphatase families > Shewanella-like phosphatase (SLP) (4)

Protein modification > phosphorylation > protein serine/threonine phosphatase superfamily > PPP Fe-Zn-dependent phosphatase families > PP1-class phosphatase (12):
MD14G1112900, MD04G1198300, MD16G1217200, MD14G1112800, MD12G1210900, MD01G1140900, MD12G1195100, MD07G1205100, MD04G1179900, MD04G1229100, MD14G1112500, MD12G1246200

Protein modification > phosphorylation > protein serine/threonine phosphatase superfamily > PPP Fe-Zn-dependent phosphatase families > PP2A-class  phosphatase complexes (41):
- MD01G1100700
- MD02G1042300
- MD02G1061700
- MD03G1007300
- MD04G1090100
- MD04G1230600
- MD05G1125100
- MD05G1194000
- MD06G1183800
- MD06G1214700
- MD08G1043800
- MD08G1043900
- MD08G1044000
- MD08G1137200
- MD09G1017500
- MD09G1112300
- MD09G1195400
- MD10G1180700
- MD11G1010600
- MD12G1052900
- MD12G1108600
- MD12G1249000
- MD13G1044500
- MD13G1083600
- MD13G1110300
- MD13G1110400
- MD13G1171500
- MD14G1051300
- MD14G1177400
- MD14G1189900
- MD14G1225600
- MD15G1061300
- MD15G1115800
- MD16G1045400
- MD16G1083000
- MD16G1110300
- MD16G1110400
- MD16G1173200
- MD17G1018300
- MD17G1102400
- MD17G1176000

Protein modification > phosphorylation > protein serine/threonine phosphatase superfamily > PPP Fe-Zn-dependent phosphatase families > PP4-class phosphatase complex (6):
- MD13G1156500
- MD03G1192600
- MD01G1234200
- MD07G1306400
- MD16G1157400
- MD11G1209100

Protein modification > phosphorylation > protein serine/threonine phosphatase superfamily > PPP Fe-Zn-dependent phosphatase families > PP5-class phosphatase (3):
- MD09G1156000
- MD12G1049700
- MD17G1142100

Protein modification > phosphorylation > protein serine/threonine phosphatase superfamily > PPP Fe-Zn-dependent phosphatase families > PP6-class phosphatase (2):
- MD13G1001400
- MD16G1004700

Protein modification > phosphorylation > protein serine/threonine phosphatase superfamily > PPP Fe-Zn-dependent phosphatase families > PP7-class phosphatase (6):
MD02G1108000 MD06G1202700 MD06G1225000 MD09G1191500 MD13G1054400 MD15G1227500

Protein modification > phosphorylation > protein serine/threonine phosphatase superfamily > PPP Fe-Zn-dependent phosphatase families > PPKL-class phosphatase (BSU/BSL) (4):
- MD03G1156600
- MD11G1296400
- MD03G1274100
- MD11G1174100

Protein modification > phosphorylation > protein serine/threonine phosphatase superfamily > PPP Fe-Zn-dependent phosphatase families > Shewanella-like phosphatase (SLP) (4):
MD02G1292100, MD03G1055900, MD07G1034500, MD11G1056900
